Protein homeostasis > ubiquitin-proteasome system > 26S proteasome > 19S regulatory particle > non-ATPase components > regulatory component RPN6
Trifolium pratense, MapMan bin assignment (PLAZA 5.0)

Identifier: 19.2.5.2.2.5
Parent bin: Protein homeostasis > ubiquitin-proteasome system > 26S proteasome > 19S regulatory particle > non-ATPase components

Genes assigned to this bin (2):
- TPR.G39002
- TPR.G1331
